# RNA biosynthesis > organelle machinery > RNA polymerase activities > plastid-encoded RNA polymerase (PEP) complex > regulatory co-factor components > component TAC18

Organism: Eucalyptus grandis
Source: MapMan bin assignment (PLAZA 5.0)

Genes assigned to this bin (1):
- LOC104424737 (uncharacterized LOC104424737)

Identifier: 15.6.1.2.3.8
Parent bin: RNA biosynthesis > organelle machinery > RNA polymerase activities > plastid-encoded RNA polymerase (PEP) complex > regulatory co-factor components
